Propanoate metabolism in Sphingobacterium phlebotomi
Subsystem of 2605433.3 (emmamglass/ProbioticsAndWomensHealth), a genome-scale metabolic model of Sphingobacterium phlebotomi. It holds 7 reactions and 7 genes.
The model file names no subsystems; reactions are grouped by the subsystem or pathway that their identifiers have in BiGG, VMH, KEGG or MetaCyc, so a group may be only a fragment of its pathway.
The model names genes by KEGG entries, such as nia:A8C56_02405. These are probably homologs, not this organism's own genes.

1. 2-Methylisocitrate Dehydratase (rxn33789_c), EC 4.2.1.99
   cis-2-Methylaconitate + H2O ⇌ Methylisocitrate  (cytosol)
   Genes: nia:A8C56_02405

2. (2S,3R)-3-Hydroxybutane-1,2,3-tricarboxylate pyruvate-lyase (rxn31866_c), EC 4.1.3.30
   Methylisocitrate ⇌ Pyruvate + Succinate  (cytosol)
   Genes: bck:BCO26_0547

3. ATP:propanoate adenyltransferase (rxn35418_c), EC 6.2.1.1, 6.2.1.17
   Propionate + ATP → Propionyladenylate + PPi  (cytosol)
   Genes: spsc:E2P86_14690 or mrb:Mrub_1301

4. Propionyladenylate:Coa Propionyltransferase (rxn35424_c), EC 6.2.1.1, 6.2.1.17
   CoA + Propionyladenylate ⇌ AMP + H+ + Propionyl-CoA  (cytosol)
   Genes: spsc:E2P86_14690 or mrb:Mrub_1301

5. 1-Aminocyclopropane-1-Carboxylate Deaminase (rxn33042_c), EC 3.5.99.7, 4.1.99.4-
   1-Aminocyclopropane-1-carboxylate + H2O ⇌ NH3 + 2-Oxobutyrate  (cytosol)
   Genes: spsc:E2P86_09915

6. Glycerone-Phosphate Phosphate-Lyase (Methylglyoxal-Forming) (rxn00748_c), EC 4.2.3.3
   Glycerone-phosphate → Phosphate + 2-Oxopropanal  (cytosol)
   Genes: spsc:E2P86_09610

7. R02528 (rxn26078_c), EC 1.1.1.-
   NADPH + H+ + 2-Oxopropanal ⇌ Acetol + NADP  (cytosol)
   Genes: chry:CEY12_00215

Genes: nia:A8C56_02405, spsc:E2P86_14690, mrb:Mrub_1301, chry:CEY12_00215, bck:BCO26_0547, spsc:E2P86_09915, spsc:E2P86_09610